Organism: Planotetraspora phitsanulokensis. Proteins placed by automatic annotation (unreviewed entries).

Sub-pathway: CDP-diacylglycerol from sn-glycerol 3-phosphate
Step 3 of 3: phosphatidate cytidylyltransferase (EC 2.7.7.41). Genes: Pph01_35210 (A0A8J3U4L7)
  a 1,2-diacyl-sn-glycero-3-phosphate + CTP + H(+) = a CDP-1,2-diacyl-sn-glycerol + diphosphate [RHEA:16229]

Pathway: CDP-diacylglycerol biosynthesis (phospholipid metabolism) in Planotetraspora phitsanulokensis.
